Gluconeogenesis in Constantimarinum furrinae ALE3EI

Genome GCF_014295415.1 (Bacteroidota); 3 of 6 orthologous groups present.

- PpsA, Phosphoenolpyruvate synthase/pyruvate phosphate dikinase (COG0574; EC 2.7.9.1;EC 2.7.9.2): ALE3EI_RS01700 (WP_317172973.1, 957 aa)
  pyruvate + phosphate + ATP = phosphoenolpyruvate + AMP + diphosphate + H(+); pyruvate + ATP + H2O = phosphoenolpyruvate + AMP + phosphate + 2 H(+)
- PckA, Phosphoenolpyruvate carboxykinase, ATP-dependent (COG1866; EC 4.1.1.49): ALE3EI_RS03290 (WP_186990810.1, 533 aa)
  oxaloacetate + ATP = phosphoenolpyruvate + ADP + CO2
- Fbp, Fructose-1,6-bisphosphatase (COG0158; EC 3.1.3.11): ALE3EI_RS05475 (WP_186991727.1, 340 aa)
  beta-D-fructose 1,6-bisphosphate + H2O = beta-D-fructose 6-phosphate + phosphate
Not found in this genome: PckG (COG1274), FbpC (COG3855), SuhB (COG0483)
